Valine, leucine, and isoleucine metabolism in Sulfitobacter donghicola DSW 25 KCTC 12864 JCM 14565
Subsystem of EMBL GEMs Sulfitobacter donghicola DSW 25 KCTC 12864 JCM 14565, a genome-scale metabolic model of Sulfitobacter donghicola DSW 25 KCTC 12864 JCM 14565. It holds 20 reactions and 20 genes.
The model file names no subsystems; reactions are grouped by the subsystem or pathway that their identifiers have in BiGG, VMH, KEGG or MetaCyc, so a group may be only a fragment of its pathway.

- H2O + (S)-3-Hydroxyisobutyryl-CoA → CoA + H+ + 3-Hydroxy-2-methylpropanoate in the cytosol. 3-hydroxyisobutyryl-CoA hydrolase (EC 3.1.2.4), encoded by WP_025058442.1.
- NAD+ + 3-Hydroxy-2-methylpropanoate → H+ + NADH + (S)-Methylmalonate semialdehyde in the cytosol. 3-hydroxyisobutyrate dehydrogenase (EC 1.1.1.35), encoded by WP_025057801.1.
- O2 + 2 Isobutyryl-CoA → 2 H2O + 2 2-Methylprop-2-enoyl-CoA in the cytosol. Acyl CoA dehydrogenase  isobutyryl CoA (EC 1.3.99.2), encoded by WP_025058680.1.
- (R)-2,3-Dihydroxy-3-methylbutanoate → 3-Methyl-2-oxobutanoate + H2O in the cytosol. Dihydroxy-acid dehydratase (2,3-dihydroxy-3-methylbutanoate) (EC 4.2.1.9), encoded by WP_025058653.1 or WP_025058848.1.
- 3-Methyl-2-oxobutanoate + Acetyl-CoA + H2O → 3-Carboxy-3-hydroxy-4-methylpentanoate + CoA + H+ in the cytosol. 2-isopropylmalate synthase (EC 2.3.3.13), encoded by WP_025058479.1 or WP_025060398.1.
- 2-Isopropylmaleate + H2O ⇌ 3-Carboxy-3-hydroxy-4-methylpentanoate in the cytosol. 2-isopropylmalate hydratase (EC 4.2.1.33), encoded by WP_025059194.1 or (WP_025059193.1 and WP_025059194.1).
- 2-Oxoglutarate + L-Valine ⇌ 3-Methyl-2-oxobutanoate + L-Glutamate in the cytosol. Valine transaminase (EC 2.6.1.6), encoded by WP_025058901.1 or WP_025059132.1.
- 3-Methyl-2-oxobutanoate + L-Alanine → Pyruvate + L-Valine in the cytosol. Valine-pyruvate aminotransferase (EC 2.6.1.66), encoded by WP_025058359.1.
- 2-Oxobutanoate + H+ + Pyruvate → (S)-2-Aceto-2-hydroxybutanoate + CO2 in the cytosol. 2-aceto-2-hydroxybutanoate synthase (EC 2.2.1.6), encoded by WP_025057716.1 and WP_025057718.1.
- (S)-2-Aceto-2-hydroxybutanoate + H+ + NADPH ⇌ (R)-2,3-Dihydroxy-3-methylpentanoate + NADP+ in the cytosol. Ketol-acid reductoisomerase (2-Acetolactate) (EC 1.1.1.86), encoded by WP_025058014.1.
- (R)-2,3-Dihydroxy-3-methylpentanoate → (S)-3-Methyl-2-oxopentanoate + H2O in the cytosol. Dihydroxy-acid dehydratase (2,3-dihydroxy-3-methylpentanoate) (EC 4.2.1.9), encoded by WP_025058653.1.
- 2-Oxoglutarate + L-Isoleucine ⇌ (S)-3-Methyl-2-oxopentanoate + L-Glutamate in the cytosol. Isoleucine transaminase (EC 2.6.1.42), encoded by WP_025059132.1.
- 2-Oxoglutarate + L-Leucine ⇌ 4-Methyl-2-oxopentanoate + L-Glutamate in the cytosol. Leucine transaminase (EC 2.6.1.67), encoded by WP_025058901.1.
- 4-Methyl-2-oxopentanoate + L-Glutamate → 2-Oxoglutarate + L-Leucine in the cytosol. Leucine transaminase (irreversible) (EC 2.6.1.67), encoded by WP_025059132.1 or WP_025059242.1.
- H+ + 2 Pyruvate → (S)-2-Acetolactate + CO2 in the cytosol. Acetolactate synthase (EC 2.2.1.6), encoded by WP_025059284.1 or (WP_025057716.1 and WP_025057718.1).
- (R)-2,3-Dihydroxy-3-methylbutanoate + NADP+ ⇌ (S)-2-Acetolactate + H+ + NADPH in the cytosol. Ketol-acid reductoisomerase (2,3-dihydroxy-3-methylbutanoate) (EC 1.1.1.86), encoded by WP_025058014.1.
- 3-Carboxy-2-hydroxy-4-methylpentanoate + NAD+ → 3-Carboxy-4-methyl-2-oxopentanoate + H+ + NADH in the cytosol. 3-isopropylmalate dehydrogenase (EC 1.1.1.85), encoded by WP_025059190.1.
- 3-Carboxy-4-methyl-2-oxopentanoate + H+ → 4-Methyl-2-oxopentanoate + CO2 in the cytosol. 2-Oxo-4-methyl-3-carboxypentanoate decarboxylation (EC 1.1.1.85), spontaneous (no gene).
- 3-Carboxy-2-hydroxy-4-methylpentanoate ⇌ 2-Isopropylmaleate + H2O in the cytosol. 3-isopropylmalate dehydratase (EC 4.2.1.33), encoded by WP_025059194.1 or (WP_025059193.1 and WP_025059194.1).
- L-Threonine → 2-Oxobutanoate + Ammonium in the cytosol. L-threonine deaminase (EC 4.3.1.19), encoded by WP_025059043.1 or WP_025059796.1.

Genes: WP_025058442.1, WP_025057716.1, WP_025057718.1, WP_025059284.1, WP_025058680.1, WP_025058653.1, WP_025058848.1, WP_025057801.1, WP_025059132.1, WP_025059190.1, WP_025059194.1, WP_025059193.1, WP_025058479.1, WP_025060398.1, WP_025058014.1, WP_025058901.1, WP_025059242.1, WP_025059043.1, WP_025059796.1, WP_025058359.1